NPBWR2
Organism: Homo sapiens
Evidence: text mining, prediction, high-throughput screens or automatic expansion of pathway diagrams; not curated as such by hand
Identifier: P48146
Protein name: Neuropeptides B/W receptor type 2

Text-mined or predicted regulation:
Transcription factors without a cited paper, each regulates transcription of NPBWR2: CTCF, EGR1, ETS1, HNF4A [PAZAR, DoRothEA confidence D]